Biotin biosynthesis in Paraflavitalea soli

Class: Cofactor biosynthesis. Proteins placed by automatic annotation (unreviewed entries).

Sub-pathway: 7,8-diaminononanoate from 8-amino-7-oxononanoate (SAM route)
Step 1 of 1: adenosylmethionine--8-amino-7-oxononanoate transaminase (EC 2.6.1.62). Genes: bioA (D3H65_15250, A0A3B7MNF0)
  (8S)-8-amino-7-oxononanoate + S-adenosyl-L-methionine = S-adenosyl-4-methylsulfanyl-2-oxobutanoate + (7R,8S)-7,8-diammoniononanoate [RHEA:16861]

Sub-pathway: biotin from 7,8-diaminononanoate
Step 1 of 2: dethiobiotin synthase (EC 6.3.3.3). Genes: bioD (D3H65_13735, A0A3B7MXA1)
  (7R,8S)-7,8-diammoniononanoate + CO2 + ATP = (4R,5S)-dethiobiotin + ADP + phosphate + 3 H(+) [RHEA:15805]
Step 2 of 2: biotin synthase (EC 2.8.1.6). Genes: bioB (D3H65_17715, A0A3B7MMG2)
  (4R,5S)-dethiobiotin + (sulfur carrier)-SH + 2 reduced [2Fe-2S]-[ferredoxin] + 2 S-adenosyl-L-methionine = (sulfur carrier)-H + biotin + 2 5'-deoxyadenosine + 2 L-methionine + 2 oxidized [2Fe-2S]-[ferredoxin] [RHEA:22060]
